AMP biosynthesis via de novo pathway in Niastella yeongjuensis

Class: Purine metabolism. Proteins placed by automatic annotation (unreviewed entries).

Sub-pathway: AMP from IMP
Step 1 of 2: adenylosuccinate synthase (EC 6.3.4.4). Genes: purA (A4H97_06475, A0A1V9ELZ6)
  IMP + L-aspartate + GTP = N(6)-(1,2-dicarboxyethyl)-AMP + GDP + phosphate + 2 H(+) [RHEA:15753]
Step 2 of 2: adenylosuccinate lyase (EC 4.3.2.2). Genes: A4H97_32415 (A0A1V9EH32)
  (2S)-2-[5-amino-1-(5-phospho-beta-D-ribosyl)imidazole-4-carboxamido]succinate = 5-amino-1-(5-phospho-beta-D-ribosyl)imidazole-4-carboxamide + fumarate [RHEA:23920]
  N(6)-(1,2-dicarboxyethyl)-AMP = fumarate + AMP [RHEA:16853]
